A KEGG organism pathway
Organism: Corylus avellana (European hazelnut) (Eukaryotes > Plants > Eudicots > Birch family)
Derived from the reference map by orthology, which does not show that the pathway is active here.

Reactions
- Cinnamoyl-CoA => p-Coumaroyl-CoA. Cinnamoyl-CoA + [Reduced NADPH---hemoprotein reductase] + Oxygen <=> p-Coumaroyl-CoA + [Oxidized NADPH---hemoprotein reductase] + H2O (R08815, EC 1.14.14.91). Catalysed by trans-cinnamate 4-monooxygenase: 132163882, C4H (132189081), 132184522, 132185446.
- p-Coumaroyl-CoA => 4-Coumaroylshikimate. p-Coumaroyl-CoA + Shikimate <=> CoA + 4-Coumaroylshikimate (R02416, EC 2.3.1.133). Catalysed by shikimate O-hydroxycinnamoyltransferase: 132175809, 132187158, 132187166, 132176734, 132188367, 132176958, 132177030, 132189052, 132189058, 132178471, 132179617, 132191275, 132191276, 132179699, 132179956, 132179999, 132191722, 132192062, 132169044, 132182575, 132173319, 132173496, 132173499, 132173501, 132184827, 132161599, 132175165.
- 4-Coumaroylshikimate => 5-O-Caffeoylshikimic acid. 4-Coumaroylshikimate + [Reduced NADPH---hemoprotein reductase] + Oxygen <=> 5-O-Caffeoylshikimic acid + [Oxidized NADPH---hemoprotein reductase] + H2O (R06582, EC 1.14.14.96). Catalysed by 5-O-(4-coumaroyl)-D-quinate 3'-monooxygenase: 132161799, 132161912.
- 5-O-Caffeoylshikimic acid => Caffeoyl-CoA. 5-O-Caffeoylshikimic acid + CoA <=> Caffeoyl-CoA + Shikimate (R07433, EC 2.3.1.133). Catalysed by shikimate O-hydroxycinnamoyltransferase: 132175809, 132187158, 132187166, 132176734, 132188367, 132176958, 132177030, 132189052, 132189058, 132178471, 132179617, 132191275, 132191276, 132179699, 132179956, 132179999, 132191722, 132192062, 132169044, 132182575, 132173319, 132173496, 132173499, 132173501, 132184827, 132161599, 132175165.
- Caffeoyl-CoA => Feruloyl-CoA. S-Adenosyl-L-methionine + Caffeoyl-CoA <=> S-Adenosyl-L-homocysteine + Feruloyl-CoA (R01942, EC 2.1.1.104). Catalysed by caffeoyl-CoA O-methyltransferase: 132177206, 132177469, 132165254, 132165657, 132165756, 132165786, 132178513, 132179257.
- p-Coumaroyl-CoA => p-Coumaroyl quinic acid. p-Coumaroyl-CoA + Quinate <=> CoA + p-Coumaroyl quinic acid (R07432, EC 2.3.1.133). Catalysed by shikimate O-hydroxycinnamoyltransferase: 132175809, 132187158, 132187166, 132176734, 132188367, 132176958, 132177030, 132189052, 132189058, 132178471, 132179617, 132191275, 132191276, 132179699, 132179956, 132179999, 132191722, 132192062, 132169044, 132182575, 132173319, 132173496, 132173499, 132173501, 132184827, 132161599, 132175165.
- p-Coumaroyl quinic acid => Chlorogenate. p-Coumaroyl quinic acid + [Reduced NADPH---hemoprotein reductase] + Oxygen <=> Chlorogenate + [Oxidized NADPH---hemoprotein reductase] + H2O (R04342, EC 1.14.14.96). Catalysed by 5-O-(4-coumaroyl)-D-quinate 3'-monooxygenase: 132161799, 132161912.
- Chlorogenate => Caffeoyl-CoA. Caffeoyl-CoA + Quinate <=> CoA + Chlorogenate (R01945, EC 2.3.1.133). Catalysed by shikimate O-hydroxycinnamoyltransferase: 132175809, 132187158, 132187166, 132176734, 132188367, 132176958, 132177030, 132189052, 132189058, 132178471, 132179617, 132191275, 132191276, 132179699, 132179956, 132179999, 132191722, 132192062, 132169044, 132182575, 132173319, 132173496, 132173499, 132173501, 132184827, 132161599, 132175165.

The pathway described above: Stilbenoid, diarylheptanoid and gingerol biosynthesis - Corylus avellana (European hazelnut)
KEGG pathway cave00945
Class: Metabolism > Biosynthesis of other secondary metabolites
